Fatty acid biosynthesis - Corynebacterium crudilactis
KEGG pathway ccjz00061
Organism: Corynebacterium crudilactis (Prokaryotes > Bacteria > Actinomycetota > Corynebacterium)
The steps and any description are KEGG's general ones. This genome's genes are matched to them by orthology.
Class: Metabolism > Lipid metabolism

Fatty acid biosynthesis, elongation (module M00083, complete in this genome)
Step 1: Acetyl-[acyl-carrier protein] + Malonyl-[acyl-carrier protein] => Acetoacetyl-[acp]. Acetyl-[acyl-carrier protein] + Malonyl-[acyl-carrier protein] <=> Acetoacetyl-[acp] + CO2 + Acyl-carrier protein (R04355, EC 2.3.1.-). Catalysed by fatty acid synthase, bacteria type: ccrud_04120, ccrud_11215.
Step 2: Acetoacetyl-[acp] <=> (3R)-3-Hydroxybutanoyl-[acyl-carrier protein]. (3R)-3-Hydroxybutanoyl-[acyl-carrier protein] + NADP+ <=> Acetoacetyl-[acp] + NADPH + H+ (R04533, EC 1.1.1.100, 2.3.1.-). Catalysed by 3-oxoacyl-[acyl-carrier protein] reductase: ccrud_03540, ccrud_12890, ccrud_00430; fatty acid synthase, bacteria type: ccrud_04120, ccrud_11215.
Step 3: (3R)-3-Hydroxybutanoyl-[acyl-carrier protein] <=> But-2-enoyl-[acyl-carrier protein]. (3R)-3-Hydroxybutanoyl-[acyl-carrier protein] <=> But-2-enoyl-[acyl-carrier protein] + H2O (R04428, EC 2.3.1.-). Catalysed by fatty acid synthase, bacteria type: ccrud_04120, ccrud_11215.
Step 4: But-2-enoyl-[acyl-carrier protein] <=> Butyryl-[acp]. Butyryl-[acp] + NAD+ <=> But-2-enoyl-[acyl-carrier protein] + NADH + H+ (R04429, EC 2.3.1.-). Catalysed by fatty acid synthase, bacteria type: ccrud_04120, ccrud_11215.
Step 5: Butyryl-[acp] + Malonyl-[acyl-carrier protein] => 3-Oxohexanoyl-[acp]. Butyryl-[acp] + Malonyl-[acyl-carrier protein] <=> 3-Oxohexanoyl-[acp] + CO2 + Acyl-carrier protein (R04952, EC 2.3.1.-). Catalysed by fatty acid synthase, bacteria type: ccrud_04120, ccrud_11215.
Step 6: 3-Oxohexanoyl-[acp] <=> (3R)-3-Hydroxyhexanoyl-[acyl-carrier protein]. (3R)-3-Hydroxyhexanoyl-[acyl-carrier protein] + NADP+ <=> 3-Oxohexanoyl-[acp] + NADPH + H+ (R04953, EC 1.1.1.100, 2.3.1.-). Catalysed by 3-oxoacyl-[acyl-carrier protein] reductase: ccrud_03540, ccrud_12890, ccrud_00430; fatty acid synthase, bacteria type: ccrud_04120, ccrud_11215.
Step 7: (3R)-3-Hydroxyhexanoyl-[acyl-carrier protein] <=> trans-Hex-2-enoyl-[acp]. (3R)-3-Hydroxyhexanoyl-[acyl-carrier protein] <=> trans-Hex-2-enoyl-[acp] + H2O (R04954, EC 2.3.1.-). Catalysed by fatty acid synthase, bacteria type: ccrud_04120, ccrud_11215.
Step 8: trans-Hex-2-enoyl-[acp] <=> Hexanoyl-[acp]. Hexanoyl-[acp] + NAD+ <=> trans-Hex-2-enoyl-[acp] + NADH + H+ (R04955, EC 2.3.1.-). Catalysed by fatty acid synthase, bacteria type: ccrud_04120, ccrud_11215.
Step 9: Hexanoyl-[acp] + Malonyl-[acyl-carrier protein] => 3-Oxooctanoyl-[acp]. Hexanoyl-[acp] + Malonyl-[acyl-carrier protein] <=> 3-Oxooctanoyl-[acp] + CO2 + Acyl-carrier protein (R04957, EC 2.3.1.-). Catalysed by fatty acid synthase, bacteria type: ccrud_04120, ccrud_11215.
Step 10: 3-Oxooctanoyl-[acp] <=> (3R)-3-Hydroxyoctanoyl-[acyl-carrier protein]. (3R)-3-Hydroxyoctanoyl-[acyl-carrier protein] + NADP+ <=> 3-Oxooctanoyl-[acp] + NADPH + H+ (R04536, EC 1.1.1.100, 2.3.1.-). Catalysed by 3-oxoacyl-[acyl-carrier protein] reductase: ccrud_03540, ccrud_12890, ccrud_00430; fatty acid synthase, bacteria type: ccrud_04120, ccrud_11215.
Step 11: (3R)-3-Hydroxyoctanoyl-[acyl-carrier protein] <=> trans-Oct-2-enoyl-[acp]. (3R)-3-Hydroxyoctanoyl-[acyl-carrier protein] <=> trans-Oct-2-enoyl-[acp] + H2O (R04537, EC 2.3.1.-). Catalysed by fatty acid synthase, bacteria type: ccrud_04120, ccrud_11215.
Step 12: trans-Oct-2-enoyl-[acp] <=> Octanoyl-[acp]. Octanoyl-[acp] + NAD+ <=> trans-Oct-2-enoyl-[acp] + NADH + H+ (R04958, EC 2.3.1.-). Catalysed by fatty acid synthase, bacteria type: ccrud_04120, ccrud_11215.
Step 13: Octanoyl-[acp] + Malonyl-[acyl-carrier protein] => 3-Oxodecanoyl-[acp]. Octanoyl-[acp] + Malonyl-[acyl-carrier protein] <=> 3-Oxodecanoyl-[acp] + CO2 + Acyl-carrier protein (R04960, EC 2.3.1.-). Catalysed by fatty acid synthase, bacteria type: ccrud_04120, ccrud_11215.
Step 14: 3-Oxodecanoyl-[acp] <=> (3R)-3-Hydroxydecanoyl-[acyl-carrier protein]. (3R)-3-Hydroxydecanoyl-[acyl-carrier protein] + NADP+ <=> 3-Oxodecanoyl-[acp] + NADPH (R04534, EC 1.1.1.100, 2.3.1.-). Catalysed by 3-oxoacyl-[acyl-carrier protein] reductase: ccrud_03540, ccrud_12890, ccrud_00430; fatty acid synthase, bacteria type: ccrud_04120, ccrud_11215.
Step 15: (3R)-3-Hydroxydecanoyl-[acyl-carrier protein] <=> trans-Dec-2-enoyl-[acp]. (3R)-3-Hydroxydecanoyl-[acyl-carrier protein] <=> trans-Dec-2-enoyl-[acp] + H2O (R04535, EC 2.3.1.-). Catalysed by fatty acid synthase, bacteria type: ccrud_04120, ccrud_11215.
Step 16: trans-Dec-2-enoyl-[acp] <=> Decanoyl-[acp]. Decanoyl-[acp] + NAD+ <=> trans-Dec-2-enoyl-[acp] + NADH + H+ (R04961, EC 2.3.1.-). Catalysed by fatty acid synthase, bacteria type: ccrud_04120, ccrud_11215.
Step 17: Decanoyl-[acp] + Malonyl-[acyl-carrier protein] => 3-Oxododecanoyl-[acp]. Decanoyl-[acp] + Malonyl-[acyl-carrier protein] <=> 3-Oxododecanoyl-[acp] + CO2 + Acyl-carrier protein (R04963, EC 2.3.1.-). Catalysed by fatty acid synthase, bacteria type: ccrud_04120, ccrud_11215.
Step 18: 3-Oxododecanoyl-[acp] <=> (3R)-3-Hydroxydodecanoyl-[acyl-carrier protein]. (3R)-3-Hydroxydodecanoyl-[acyl-carrier protein] + NADP+ <=> 3-Oxododecanoyl-[acp] + NADPH + H+ (R04964, EC 1.1.1.100, 2.3.1.-). Catalysed by 3-oxoacyl-[acyl-carrier protein] reductase: ccrud_03540, ccrud_12890, ccrud_00430; fatty acid synthase, bacteria type: ccrud_04120, ccrud_11215.
Step 19: (3R)-3-Hydroxydodecanoyl-[acyl-carrier protein] <=> trans-Dodec-2-enoyl-[acp]. (3R)-3-Hydroxydodecanoyl-[acyl-carrier protein] <=> trans-Dodec-2-enoyl-[acp] + H2O (R04965, EC 2.3.1.-). Catalysed by fatty acid synthase, bacteria type: ccrud_04120, ccrud_11215.
Step 20: trans-Dodec-2-enoyl-[acp] <=> Dodecanoyl-[acyl-carrier protein]. Dodecanoyl-[acyl-carrier protein] + NAD+ <=> trans-Dodec-2-enoyl-[acp] + NADH + H+ (R04724, EC 2.3.1.-). Catalysed by fatty acid synthase, bacteria type: ccrud_04120, ccrud_11215.
Step 21: Dodecanoyl-[acyl-carrier protein] + Malonyl-[acyl-carrier protein] => 3-Oxotetradecanoyl-[acp]. Dodecanoyl-[acyl-carrier protein] + Malonyl-[acyl-carrier protein] <=> 3-Oxotetradecanoyl-[acp] + CO2 + Acyl-carrier protein (R04726, EC 2.3.1.-). Catalysed by fatty acid synthase, bacteria type: ccrud_04120, ccrud_11215.
Step 22: 3-Oxotetradecanoyl-[acp] <=> (3R)-3-Hydroxytetradecanoyl-[acyl-carrier protein]. (3R)-3-Hydroxytetradecanoyl-[acyl-carrier protein] + NADP+ <=> 3-Oxotetradecanoyl-[acp] + NADPH + H+ (R04566, EC 1.1.1.100, 2.3.1.-). Catalysed by 3-oxoacyl-[acyl-carrier protein] reductase: ccrud_03540, ccrud_12890, ccrud_00430; fatty acid synthase, bacteria type: ccrud_04120, ccrud_11215.
Step 23: (3R)-3-Hydroxytetradecanoyl-[acyl-carrier protein] <=> trans-Tetradec-2-enoyl-[acp]. (3R)-3-Hydroxytetradecanoyl-[acyl-carrier protein] <=> trans-Tetradec-2-enoyl-[acp] + H2O (R04568, EC 2.3.1.-). Catalysed by fatty acid synthase, bacteria type: ccrud_04120, ccrud_11215.
Step 24: trans-Tetradec-2-enoyl-[acp] <=> Tetradecanoyl-[acp]. Tetradecanoyl-[acp] + NAD+ <=> trans-Tetradec-2-enoyl-[acp] + NADH + H+ (R04966, EC 2.3.1.-). Catalysed by fatty acid synthase, bacteria type: ccrud_04120, ccrud_11215.
Step 25: Tetradecanoyl-[acp] + Malonyl-[acyl-carrier protein] => 3-Oxohexadecanoyl-[acp]. Tetradecanoyl-[acp] + Malonyl-[acyl-carrier protein] <=> 3-Oxohexadecanoyl-[acp] + CO2 + Acyl-carrier protein (R04968, EC 2.3.1.-). Catalysed by fatty acid synthase, bacteria type: ccrud_04120, ccrud_11215.
Step 26: 3-Oxohexadecanoyl-[acp] <=> (3R)-3-Hydroxypalmitoyl-[acyl-carrier protein]. (3R)-3-Hydroxypalmitoyl-[acyl-carrier protein] + NADP+ <=> 3-Oxohexadecanoyl-[acp] + NADPH + H+ (R04543, EC 1.1.1.100, 2.3.1.-). Catalysed by 3-oxoacyl-[acyl-carrier protein] reductase: ccrud_03540, ccrud_12890, ccrud_00430; fatty acid synthase, bacteria type: ccrud_04120, ccrud_11215.
Step 27: (3R)-3-Hydroxypalmitoyl-[acyl-carrier protein] <=> trans-Hexadec-2-enoyl-[acp]. (3R)-3-Hydroxypalmitoyl-[acyl-carrier protein] <=> trans-Hexadec-2-enoyl-[acp] + H2O (R04544, EC 2.3.1.-). Catalysed by fatty acid synthase, bacteria type: ccrud_04120, ccrud_11215.
Step 28: trans-Hexadec-2-enoyl-[acp] <=> Hexadecanoyl-[acp]. Hexadecanoyl-[acp] + NAD+ <=> trans-Hexadec-2-enoyl-[acp] + NADH + H+ (R04969, EC 2.3.1.-). Catalysed by fatty acid synthase, bacteria type: ccrud_04120, ccrud_11215.

Fatty acid biosynthesis, initiation (module M00082, partly present)
Step 1: Acetyl-CoA <=> Malonyl-CoA. ATP + Acetyl-CoA + HCO3- <=> ADP + Orthophosphate + Malonyl-CoA (R00742, EC 6.4.1.2). Catalysed by acetyl-CoA/propionyl-CoA/long-chain acyl-CoA carboxylase, biotin carboxylase, biotin carboxyl carrier protein: ccrud_03450.
Step 2: Malonyl-CoA => Malonyl-[acyl-carrier protein]. Malonyl-CoA + Acyl-carrier protein <=> CoA + Malonyl-[acyl-carrier protein] (R01626, EC 2.3.1.-). Catalysed by fatty acid synthase, bacteria type: ccrud_04120, ccrud_11215.
Step 3: From the substrate of step 1: Acetyl-CoA => Acetyl-[acyl-carrier protein]. Acetyl-CoA + Acyl-carrier protein <=> CoA + Acetyl-[acyl-carrier protein] (R01624, EC 2.3.1.-). Catalysed by fatty acid synthase, bacteria type: ccrud_04120, ccrud_11215.
Step 4: Acetyl-[acyl-carrier protein] + Malonyl-[acyl-carrier protein] => Acetoacetyl-[acp]. Reaction R04355 (ccrud_04120, ccrud_11215), as in step 1 of module M00083.

Further reactions
- Hexadecanoic acid => Palmitoyl-CoA. ATP + Hexadecanoic acid + CoA <=> AMP + Palmitoyl-CoA + Diphosphate (R01280, EC 6.2.1.3). Catalysed by long-chain-fatty-acid---CoA ligase: ccrud_02105, ccrud_10135.
- 3-Oxoacyl-[acyl-carrier protein] <=> (3R)-3-Hydroxyacyl-[acyl-carrier protein]. (3R)-3-Hydroxyacyl-[acyl-carrier protein] + NADP+ <=> 3-Oxoacyl-[acyl-carrier protein] + NADPH + H+ (R02767, EC 1.1.1.100). Catalysed by 3-oxoacyl-[acyl-carrier protein] reductase: ccrud_03540, ccrud_12890, ccrud_00430.
- Hexadecanoyl-[acp] + Malonyl-[acyl-carrier protein] => 3-Oxostearoyl-[acp]. Hexadecanoyl-[acp] + Malonyl-[acyl-carrier protein] <=> 3-Oxostearoyl-[acp] + Acyl-carrier protein + CO2 (R07762, EC 2.3.1.-). Catalysed by fatty acid synthase, bacteria type: ccrud_04120, ccrud_11215.
- 3-Oxostearoyl-[acp] <=> (3R)-3-Hydroxyoctadecanoyl-[acyl-carrier protein]. 3-Oxostearoyl-[acp] + NADPH + H+ <=> (3R)-3-Hydroxyoctadecanoyl-[acyl-carrier protein] + NADP+ (R07763, EC 1.1.1.100, 2.3.1.-). Catalysed by 3-oxoacyl-[acyl-carrier protein] reductase: ccrud_03540, ccrud_12890, ccrud_00430; fatty acid synthase, bacteria type: ccrud_04120, ccrud_11215.
- (3R)-3-Hydroxyoctadecanoyl-[acyl-carrier protein] <=> (2E)-Octadecenoyl-[acp]. (3R)-3-Hydroxyoctadecanoyl-[acyl-carrier protein] <=> (2E)-Octadecenoyl-[acp] + H2O (R07764, EC 2.3.1.-). Catalysed by fatty acid synthase, bacteria type: ccrud_04120, ccrud_11215.
- (2E)-Octadecenoyl-[acp] <=> Octadecanoyl-[acyl-carrier protein]. (2E)-Octadecenoyl-[acp] + NADH + H+ <=> Octadecanoyl-[acyl-carrier protein] + NAD+ (R07765, EC 2.3.1.-). Catalysed by fatty acid synthase, bacteria type: ccrud_04120, ccrud_11215.
- Hexadecanoyl-[acp] => Palmitoyl-CoA. Hexadecanoyl-[acp] + CoA <=> Palmitoyl-CoA + Acyl-carrier protein (R10700, EC 2.3.1.-). Catalysed by fatty acid synthase, bacteria type: ccrud_04120, ccrud_11215.
- Long-chain fatty acid => Long-chain acyl-CoA. ATP + Long-chain fatty acid + CoA <=> AMP + Diphosphate + Long-chain acyl-CoA (R00390, EC 6.2.1.3). Catalysed by long-chain-fatty-acid---CoA ligase: ccrud_02105, ccrud_10135.
- Malonyl-CoA + Acetyl-CoA => Long-chain acyl-CoA. Acetyl-CoA + n Malonyl-CoA + n NADPH + n NADH + 2n H+ <=> Long-chain acyl-CoA + n CoA + n CO2 + n NADP+ + n NAD+ + n H2O (R12328, EC 2.3.1.-). Catalysed by fatty acid synthase, bacteria type: ccrud_04120, ccrud_11215.

Other genes on the map
- ccrud_09930: acyl carrier protein [K02078]

Modules complete in this genome
- beta-Oxidation, acyl-CoA synthesis (M00086)
- Fatty acid biosynthesis, elongation (M00083)
